Methylglyoxal Metabolism in Pseudoalteromonas phenolica KCTC 12086
Subsystem of EMBL GEMs Pseudoalteromonas phenolica KCTC 12086, a genome-scale metabolic model of Pseudoalteromonas phenolica KCTC 12086. It holds 6 reactions and 8 genes.
The model file names no subsystems; reactions are grouped by the subsystem or pathway that their identifiers have in BiGG, VMH, KEGG or MetaCyc, so a group may be only a fragment of its pathway.

1. Methylglyoxal synthase, EC 4.2.3.3
   Dihydroxyacetone phosphate -> Methylglyoxal + Phosphate  (cytosol)
   Genes: WP_058028405.1 or WP_058029255.1 (can also be spontaneous)

2. Aldose reductase (methylglyoxal), EC 1.1.1.-
   H+ + Methylglyoxal + NADPH -> Acetol + NADP+  (cytosol)
   Genes: WP_083496576.1

3. D-Lactaldehyde:NAD+ 1-oxidoreductase, EC 1.1.1.79
   H+ + Methylglyoxal + NADH -> D-Lactaldehyde + NAD+  (cytosol)

4. Lacaldehyde reductase (R-propane-1,2-diol forming), EC 1.1.1.77
   H+ + D-Lactaldehyde + NADH <-> (R)-Propane-1,2-diol + NAD+  (cytosol)
   Genes: WP_058028963.1

5. Lactoylglutathione lyase, EC 4.4.1.5
   Reduced glutathione + Methylglyoxal -> (R)-S-Lactoylglutathione  (cytosol)
   Genes: WP_058030554.1 or WP_058032328.1

6. Hydroxyacylglutathione hydrolase, EC 3.1.2.6
   H2O + (R)-S-Lactoylglutathione -> Reduced glutathione + H+ + D-Lactate  (cytosol)
   Genes: WP_058029140.1 or WP_058029848.1